Ccdc134
Organism: Mus musculus (translated from human by orthology)
Evidence: text mining, prediction, high-throughput screens or automatic expansion of pathway diagrams; not curated as such by hand
Identifier: Q8C7V8
Protein name: Coiled-coil domain-containing protein 134

Text-mined or predicted regulation:
1. Transcription factors without a cited paper, each regulates transcription of Ccdc134: Ctcf, Esr1, Fos, Gata3, Prdm14, Sox2 [PAZAR, DoRothEA confidence D]; E2f4 [JASPAR, PAZAR, DoRothEA confidence C]; Kmt2a [ReMap, DoRothEA confidence D]